Molybdopterin biosynthesis in Heliorestis convoluta HH

Genome GCF_009649955.1 (Clostridia); 9 of 12 orthologous groups present.

- ModA, ABC-type molybdate transport system, periplasmic component (COG0725): FTV88_RS02720 (WP_153724292.1, 282 aa)
- ModB, ABC-type molybdate transport system, permease component (COG4149): FTV88_RS02715 (WP_153724291.1, 224 aa)
- MoaA, GTP 3',8-cyclase MoaA (COG2896; EC 4.1.99.22): FTV88_RS02140 (WP_153724185.1, 327 aa)
- MoaD, Molybdopterin synthase sulfur carrier subunit MoaD (COG1977; EC 2.8.1.12): FTV88_RS14395 (WP_153726250.1, 74 aa)
- MobA, Molybdopterin-guanine dinucleotide biosynthesis protein A (COG0746; EC 2.7.7.77): FTV88_RS07725 (WP_153726565.1, 197 aa)
- MobB, Molybdopterin-guanine dinucleotide biosynthesis adapter protein (COG1763): FTV88_RS07735 (WP_153725101.1, 169 aa)
- ThiF, Molybdopterin biosynthesis adenylyltransferase (COG0476; EC 2.7.7.80): FTV88_RS07950 (WP_243137054.1, 342 aa)
- MoeA, Molybdopterin Mo-transferase (COG0303; EC 2.10.1.1): FTV88_RS03865 (WP_153724480.1, 411 aa), FTV88_RS03870 (WP_153724481.1, 657 aa)
- MoaB, Molybdopterin adenylyltransferase MoaB/MogA (COG0521; EC 2.7.7.75): FTV88_RS02130 (WP_153724183.1, 164 aa)
Not found in this genome: ModC (COG4148), MoaC (COG0315), MoaE (COG0314)
